N(7)-methylguanine-tRNA biosynthesis in Pseudoxanthomonas wuyuanensis

Class: tRNA modification. Proteins placed by automatic annotation (unreviewed entries).

Member: tRNA (guanine(46)-N(7))-methyltransferase (EC 2.1.1.33). Genes: trmB (SAMN06296416_102357, A0A286D3U8)
  guanosine(46) in tRNA + S-adenosyl-L-methionine = N(7)-methylguanosine(46) in tRNA + S-adenosyl-L-homocysteine [RHEA:42708]
